Arginine and proline metabolism in Streptococcus rubneri
Subsystem of 1234680.3 (emmamglass/ProbioticsAndWomensHealth), a genome-scale metabolic model of Streptococcus rubneri. It holds 19 reactions and 25 genes.
The model file names no subsystems; reactions are grouped by the subsystem or pathway that their identifiers have in BiGG, VMH, KEGG or MetaCyc, so a group may be only a fragment of its pathway.
Gene identifiers with a prefix, such as fbt:D770_25305, appear to be sequence matches in KEGG and can belong to other species.

reaction | equation | compartment | EC | gene rule | PMID
rxn38142_c: 4-Guanidinobutanamide amidohydrolase | 4-Guanidinobutanamide + H2O -> 4-Guanidinobutanoate + NH3 | cytosol | 3.5.1.4 | fbt:D770_25305 or lagg:B0E33_10030 or vei:Veis_0353 | -
rxn33448_c: ARGININE-DEIMINASE-RXN | L-Arginine + H2O -> Citrulline + NH3 | cytosol | 3.5.3.6 | ski:D7D50_09595 or amic:Ami3637_09000 or amij:EQM06_11740 | -
rxn28051_c: Carbamoyl-phosphate:L-ornithine carbamoyltransferase | Ornithine + Carbamoylphosphate -> Phosphate + H+ + Citrulline | cytosol | 2.1.3.3 | stq:Spith_0607 or sig:N596_00920 | -
rxn33610_c: Amino-Acid N-Acetyltransferase | Acetyl-CoA + L-Glutamate -> N-Acetyl-L-glutamate + CoA + H+ | cytosol | 2.3.1.1 | ica:Intca_2609 | -
rxn01374_c: Creatinine amidohydrolase | Creatinine + H2O <-> Creatine | cytosol | 3.5.2.10 | crs:FQB35_12790 | -
rxn38123_c: ATP-L-glutamate 5-phosphotransferase | ATP + L-Glutamate <-> L-Glutamyl 5-phosphate + ADP | cytosol | 2.7.2.11 | sip:N597_03535 | -
rxn35371_c: ARGDC | L-Arginine + H+ <-> Agmatine + CO2 | cytosol | 4.1.1.19 | strn:SNAG_1018 | -
rxn30602_c: AGMATINE-DEIMINASE-RXN | H2O + Agmatine -> N-Carbamoylputrescine + NH3 | cytosol | 3.5.3.12 | sgw:D7D53_04260 | -
rxn00853_c: N-Carbamoylputrescine amidohydrolase | N-Carbamoylputrescine + H2O + 2 H+ -> CO2 + NH3 + Putrescine | cytosol | 3.5.1.53 | stv:V470_04710 | -
rxn00855_c: Acetyl-Coa:Putrescine N-Acetyltransferase | Acetyl-CoA + Putrescine -> N-Acetylputrescine + CoA + H+ | cytosol | 2.3.1.57 | hme:HFX_1972 or ruf:TH63_01310 or kol:Kole_0850 or btro:FJR70_09480 or stra:ATM98_02550 or bpro:PMF13cell1_00228 | -
rxn00471_c: L-Ornithine Ammonia-Lyase (Cyclizing; L-Proline-Forming) | Ornithine -> L-Proline + NH3 | cytosol | 4.3.1.12 | car:cauri_1343 | -
rxn00933_c: Proline Racemase | L-Proline -> D-Proline | cytosol | 5.1.1.4 | hdi:HDIA_0807 | -
rxn38909_c: 1-pyrroline-5-carboxylate reductase | NADP + L-Proline <-> 1-Pyrroline-5-carboxylate + NADPH + 2 H+ | cytosol | 1.5.1.2 | fpla:A4U99_07255 | -
rxn38910_c: 1-pyrroline-5-carboxylate reductase | NAD + L-Proline <-> NADH + 2 H+ + 1-Pyrroline-5-carboxylate | cytosol | 1.5.1.2 | fpla:A4U99_07255 | -
rxn15949_c: carboxyspermidine carboxy-lyase (spermidine-forming) | (2S)-2-amino-5-[(3-aminopropyl)amino]pentanoate + H+ -> Spermidine + CO2 | cytosol | 4.1.1.-, 4.1.1.96 | sor:SOR_1015 | -
rxn15950_c: carboxynorspermidine carboxy-lyase (norspermidine-forming) | (2S)-2-amino-4-[(3-aminopropyl)amino]butanoate + H+ -> Bis(3-aminopropyl)amine + CO2 | cytosol | 4.1.1.-, 4.1.1.96 | sor:SOR_1015 | -
rxn30397_c: HPROa | trans-4-Hydroxy-L-proline + NAD <-> 3-Hydroxy-L-1-pyrroline-5-carboxylate + NADH + 2 H+ | cytosol | 1.5.1.2 | fpla:A4U99_07255 | -
rxn30398_c: L-hydroxyproline dehydrogenase (NADP) | NADP + trans-4-Hydroxy-L-proline <-> NADPH + 2 H+ + 3-Hydroxy-L-1-pyrroline-5-carboxylate | cytosol | 1.5.1.2 | fpla:A4U99_07255 | -
rxn00002_c: Urea-1-carboxylate amidohydrolase | Allophanate + H2O + 3 H+ -> 2 CO2 + 2 NH3 | cytosol | 3.5.1.54 | ndp:E2C04_14660 | -